# Pyrimidine metabolism - Streptomyces ferrugineus
KEGG pathway sfeu00240
Organism: Streptomyces ferrugineus (Prokaryotes > Bacteria > Actinomycetota > Streptomyces)
Projected from a reference pathway through KEGG orthologs, so not all of it need apply to this organism.
Only part of this genome's gene assignments is listed here.
Class: Metabolism > Nucleotide metabolism

[Pyrimidine deoxyribonucleotide biosynthesis, UDP => dTTP (module M00938, complete in this genome)]
1. UDP => dUDP. dUDP + Thioredoxin disulfide + H2O <=> Thioredoxin + UDP (R02018, EC 1.17.4.1). Catalysed by ribonucleoside-diphosphate reductase alpha chain: IM697_34100, IM697_37470; ribonucleoside-diphosphate reductase beta chain: IM697_37475.
2. dUDP <=> dUTP. ATP + dUDP <=> ADP + dUTP (R02331, EC 2.7.4.6). Catalysed by nucleoside-diphosphate kinase: ndk (IM697_08115).
3. dUTP => dUMP. dUTP + H2O <=> dUMP + Diphosphate (R02100, EC 3.6.1.23). Catalysed by dUTP diphosphatase: dut (IM697_33800).
4. dUMP => dTMP. dUMP + 5,10-Methylenetetrahydrofolate <=> Dihydrofolate + dTMP (R02101, EC 2.1.1.45). Catalysed by thymidylate synthase: IM697_18290. Alternatively: 5,10-Methylenetetrahydrofolate + dUMP + NADPH + H+ <=> Tetrahydrofolate + dTMP + NADP+ (R06613, EC 2.1.1.148). Catalysed by thymidylate synthase (FAD): IM697_34440.
5. dTMP => dTDP. ATP + dTMP <=> ADP + dTDP (R02094, EC 2.7.4.9). Catalysed by dTMP kinase: IM697_42710.
6. dTDP <=> dTTP. ATP + dTDP <=> ADP + dTTP (R02093, EC 2.7.4.6). Catalysed by nucleoside-diphosphate kinase: ndk.

[Pyrimidine ribonucleotide biosynthesis, UMP => UDP/UTP,CDP/CTP (module M00052, complete in this genome)]
1. UMP <=> UDP. ATP + UMP <=> ADP + UDP (R00158, EC 2.7.4.22). Catalysed by uridylate kinase: IM697_35100.
2. UDP <=> UTP. ATP + UDP <=> ADP + UTP (R00156, EC 2.7.4.6). Catalysed by nucleoside-diphosphate kinase: ndk.
3. UTP => CTP. ATP + UTP + Ammonia <=> ADP + Orthophosphate + CTP (R00571, EC 6.3.4.2). Catalysed by CTP synthase: IM697_13490. Alternatively: ATP + UTP + L-Glutamine + H2O <=> ADP + Orthophosphate + CTP + L-Glutamate (R00573, EC 6.3.4.2). Catalysed by CTP synthase: IM697_13490.
4. CTP <=> CDP. ATP + CDP <=> ADP + CTP (R00570, EC 2.7.4.6). Catalysed by nucleoside-diphosphate kinase: ndk.

[Deoxyribonucleotide biosynthesis, ADP/GDP/CDP/UDP => dATP/dGTP/dCTP/dUTP (module M00053, complete in this genome)]
1. ADP => dADP. dADP + Thioredoxin disulfide + H2O <=> Thioredoxin + ADP (R02017, EC 1.17.4.1). Catalysed by ribonucleoside-diphosphate reductase alpha chain: IM697_34100, IM697_37470; ribonucleoside-diphosphate reductase beta chain: IM697_37475.
2. dADP => dATP. ATP + dADP <=> ADP + dATP (R01137, EC 2.7.4.6). Catalysed by nucleoside-diphosphate kinase: ndk.
3. New starting compound: GDP => dGDP. dGDP + Thioredoxin disulfide + H2O <=> GDP + Thioredoxin (R02019, EC 1.17.4.1). Catalysed by ribonucleoside-diphosphate reductase alpha chain: IM697_34100, IM697_37470; ribonucleoside-diphosphate reductase beta chain: IM697_37475.
4. dGDP => dGTP. ATP + dGDP <=> ADP + dGTP (R01857, EC 2.7.4.6). Catalysed by nucleoside-diphosphate kinase: ndk.
5. New starting compound: CDP => dCDP. dCDP + Thioredoxin disulfide + H2O <=> Thioredoxin + CDP (R02024, EC 1.17.4.1). Catalysed by ribonucleoside-diphosphate reductase alpha chain: IM697_34100, IM697_37470; ribonucleoside-diphosphate reductase beta chain: IM697_37475.
6. dCDP <=> dCTP. ATP + dCDP <=> ADP + dCTP (R02326, EC 2.7.4.6). Catalysed by nucleoside-diphosphate kinase: ndk.
7. New starting compound: UDP => dUDP. Reaction R02018 (IM697_34100, IM697_37470, IM697_37475), as in step 1 of module M00938.
8. dUDP <=> dUTP. Reaction R02331 (ndk), as in step 2 of module M00938.

[De novo pyrimidine biosynthesis, glutamine (+ PRPP) => UMP (module M00051, partly present)]
1. L-Glutamine => Carbamoyl phosphate. 2 ATP + L-Glutamine + HCO3- + H2O <=> 2 ADP + Orthophosphate + L-Glutamate + Carbamoyl phosphate (R00575, EC 6.3.5.5). Catalysed by carbamoyl-phosphate synthase large subunit: carB (IM697_15255); carbamoyl-phosphate synthase small subunit: carA (IM697_15250).
2. Carbamoyl phosphate => N-Carbamoyl-L-aspartate. Carbamoyl phosphate + L-Aspartate <=> Orthophosphate + N-Carbamoyl-L-aspartate (R01397, EC 2.1.3.2). Catalysed by aspartate carbamoyltransferase catalytic subunit: IM697_15235.
3. N-Carbamoyl-L-aspartate <=> (S)-Dihydroorotate. (S)-Dihydroorotate + H2O <=> N-Carbamoyl-L-aspartate (R01993, EC 3.5.2.3). Catalysed by dihydroorotase: IM697_15240.
4. (S)-Dihydroorotate <=> Orotate. (S)-Dihydroorotate + Quinone <=> Orotate + Hydroquinone (R01868, EC 1.3.5.2). Catalysed by dihydroorotate dehydrogenase: IM697_15260.
5. Orotate + 5-Phospho-alpha-D-ribose 1-diphosphate <=> Orotidine 5'-phosphate. Orotidine 5'-phosphate + Diphosphate <=> Orotate + 5-Phospho-alpha-D-ribose 1-diphosphate (R01870, EC 2.4.2.10). Catalysed by orotate phosphoribosyltransferase: IM697_43670.
6. Orotidine 5'-phosphate => UMP. Orotidine 5'-phosphate <=> UMP + CO2 (R00965, EC 4.1.1.23). Catalysed by orotidine-5'-phosphate decarboxylase: pyrF (IM697_15265).

[Pyrimidine degradation, uracil => beta-alanine, thymine => 3-aminoisobutanoate (module M00046, partly present)]
1. Uracil <=> 5,6-Dihydrouracil. Reaction R00978 or R00977.
2. 5,6-Dihydrouracil <=> 3-Ureidopropionate. 5,6-Dihydrouracil + H2O <=> 3-Ureidopropionate (R02269, EC 3.5.2.2). Catalysed by dihydropyrimidinase: hydA (IM697_31135).
3. 3-Ureidopropionate => beta-Alanine. 3-Ureidopropionate + H2O <=> beta-Alanine + CO2 + Ammonia (R00905, EC 3.5.1.6). Catalysed by beta-ureidopropionase: IM697_31140, IM697_31155; beta-ureidopropionase / N-carbamoyl-L-amino-acid hydrolase: IM697_05645.
4. New starting compound: Thymine <=> (R)-5,6-Dihydrothymine. Reaction R01415 or R11026.
5. (R)-5,6-Dihydrothymine <=> (R)-3-Ureidoisobutyrate. (R)-5,6-Dihydrothymine + H2O <=> (R)-3-Ureidoisobutyrate (R03055, EC 3.5.2.2). Catalysed by dihydropyrimidinase: hydA.
6. (R)-3-Ureidoisobutyrate => (R)-3-Amino-2-methylpropanoate. (R)-3-Ureidoisobutyrate + H2O <=> (R)-3-Amino-2-methylpropanoate + CO2 + Ammonia (R04666, EC 3.5.1.6). Catalysed by beta-ureidopropionase: IM697_31140, IM697_31155; beta-ureidopropionase / N-carbamoyl-L-amino-acid hydrolase: IM697_05645.

[Further reactions]
- Uracil => (Z)-3-Ureidoacrylate peracid. Uracil + Reduced FMN + Oxygen <=> (Z)-3-Ureidoacrylate peracid + FMN (R09936, EC 1.14.99.46). Catalysed by pyrimidine oxygenase: rutA (IM697_01760).
- Uracil => UMP. UMP + Diphosphate <=> Uracil + 5-Phospho-alpha-D-ribose 1-diphosphate (R00966, EC 2.4.2.9). Catalysed by uracil phosphoribosyltransferase: upp (IM697_01915); pyrimidine operon attenuation protein / uracil phosphoribosyltransferase: pyrR (IM697_15230).
- UMP => Uridine. UMP + H2O <=> Uridine + Orthophosphate (R00963, EC 3.1.3.5). Catalysed by 5'-nucleotidase: IM697_02860; 5'-nucleotidase: IM697_06865.
- Uridine => UMP. ATP + Uridine <=> ADP + UMP (R00964, EC 2.7.1.48). Catalysed by uridine kinase: IM697_39265.
- Uracil <=> Pseudouridine 5'-phosphate. Uracil + D-Ribose 5-phosphate <=> Pseudouridine 5'-phosphate + H2O (R01055, EC 4.2.1.70). Catalysed by pseudouridylate synthase: IM697_12220.
- Uridine => UMP. UTP + Uridine <=> UDP + UMP (R00967). Catalysed by uridine kinase: IM697_39265.
- Uridine => UMP. GTP + Uridine <=> GDP + UMP (R00968, EC 2.7.1.48). Catalysed by uridine kinase: IM697_39265.
- Uridine => UMP. ITP + Uridine <=> IDP + UMP (R00970). Catalysed by uridine kinase: IM697_39265.
- Uridine => UMP. dGTP + Uridine <=> dGDP + UMP (R01880). Catalysed by uridine kinase: IM697_39265.
- Uridine => UMP. dTTP + Uridine <=> dTDP + UMP (R02097). Catalysed by uridine kinase: IM697_39265.
- Uridine => UMP. dCTP + Uridine <=> dCDP + UMP (R02327). Catalysed by uridine kinase: IM697_39265.
- Uridine => UMP. dUTP + Uridine <=> dUDP + UMP (R02332). Catalysed by uridine kinase: IM697_39265.
- dUMP => dUDP. ATP + dUMP <=> ADP + dUDP (R02098, EC 2.7.4.9). Catalysed by dTMP kinase: IM697_42710.
- dUMP => Deoxyuridine. dUMP + H2O <=> Deoxyuridine + Orthophosphate (R02102, EC 3.1.3.5). Catalysed by 5'-nucleotidase: IM697_02860; 5'-nucleotidase: IM697_06865.
- Deoxyuridine => dUMP. ATP + Deoxyuridine <=> ADP + dUMP (R02099, EC 2.7.1.21). Catalysed by thymidine kinase: IM697_33895.
- Deoxyuridine <=> Uracil. Deoxyuridine + Orthophosphate <=> Uracil + 2-Deoxy-D-ribose 1-phosphate (R02484, EC 2.4.2.4). Catalysed by thymidine phosphorylase: IM697_39355.
- dTMP => Thymidine. dTMP + H2O <=> Thymidine + Orthophosphate (R01569, EC 3.1.3.5). Catalysed by 5'-nucleotidase: IM697_02860; 5'-nucleotidase: IM697_06865.
- Thymidine => dTMP. ATP + Thymidine <=> ADP + dTMP (R01567, EC 2.7.1.21). Catalysed by thymidine kinase: IM697_33895.
- Thymidine <=> Thymine + 2-Deoxy-D-ribose 1-phosphate. Thymidine + Orthophosphate <=> Thymine + 2-Deoxy-D-ribose 1-phosphate (R01570, EC 2.4.2.4). Catalysed by thymidine phosphorylase: IM697_39355.
- dTTP => dTMP. dTTP + H2O <=> dTMP + Diphosphate (R11323, EC 3.6.1.-). Catalysed by nucleoside triphosphate pyrophosphatase: maf (IM697_39180).
- UTP => UMP. UTP + H2O <=> UMP + Diphosphate (R00662, EC 3.6.1.-). Catalysed by nucleoside triphosphate pyrophosphatase: maf.
- CTP => CMP. CTP + H2O <=> CMP + Diphosphate (R00515, EC 3.6.1.-). Catalysed by nucleoside triphosphate pyrophosphatase: maf.
- Cytosine => Uracil. Cytosine + H2O <=> Uracil + Ammonia (R00974, EC 3.5.4.1). Catalysed by cytosine/creatinine deaminase: IM697_40920; cytosine/creatinine deaminase: IM697_41465.
- Cytidine => CMP. ATP + Cytidine <=> ADP + CMP (R00513, EC 2.7.1.48). Catalysed by uridine kinase: IM697_39265.
- CMP => Cytidine. CMP + H2O <=> Cytidine + Orthophosphate (R00511, EC 3.1.3.5). Catalysed by 5'-nucleotidase: IM697_02860; 5'-nucleotidase: IM697_06865.
- Cytidine => CMP. UTP + Cytidine <=> UDP + CMP (R00516). Catalysed by uridine kinase: IM697_39265.
- CMP <=> CDP. ATP + CMP <=> ADP + CDP (R00512, EC 2.7.4.25). Catalysed by CMP/dCMP kinase: IM697_13585.
- dCMP => Deoxycytidine. dCMP + H2O <=> Deoxycytidine + Orthophosphate (R01664, EC 3.1.3.5). Catalysed by 5'-nucleotidase: IM697_02860; 5'-nucleotidase: IM697_06865.
- dCMP <=> dCDP. ATP + dCMP <=> ADP + dCDP (R01665, EC 2.7.4.25). Catalysed by CMP/dCMP kinase: IM697_13585.
- 2'-Deoxy-5-hydroxymethylcytidine-5'-diphosphate => 2'-Deoxy-5-hydroxymethylcytidine-5'-triphosphate. 2'-Deoxy-5-hydroxymethylcytidine-5'-diphosphate + ATP <=> 2'-Deoxy-5-hydroxymethylcytidine-5'-triphosphate + ADP (R00139, EC 2.7.4.6). Catalysed by nucleoside-diphosphate kinase: ndk.
- Deoxycytidine => Deoxyuridine. Deoxycytidine + H2O <=> Deoxyuridine + Ammonia (R02485, EC 3.5.4.5). Catalysed by cytidine deaminase: IM697_39360.
- dCTP => dUTP. dCTP + H2O <=> dUTP + Ammonia (R02325, EC 3.5.4.13). Catalysed by dCTP deaminase: IM697_43875.
- Cytidine => CMP. GTP + Cytidine <=> GDP + CMP (R00517, EC 2.7.1.48). Catalysed by uridine kinase: IM697_39265.
- Cytidine => CMP. dATP + Cytidine <=> dADP + CMP (R01548). Catalysed by uridine kinase: IM697_39265.
- Cytidine => Uridine. Cytidine + H2O <=> Uridine + Ammonia (R01878, EC 3.5.4.5). Catalysed by cytidine deaminase: IM697_39360.
- Cytidine => CMP. dGTP + Cytidine <=> dGDP + CMP (R02091). Catalysed by uridine kinase: IM697_39265.
- Cytidine => CMP. dCTP + Cytidine <=> dCDP + CMP (R02371). Catalysed by uridine kinase: IM697_39265.
- Cytidine => CMP. dUTP + Cytidine <=> dUDP + CMP (R02372). Catalysed by uridine kinase: IM697_39265.
- 5-Methylcytosine => Thymine. 5-Methylcytosine + H2O <=> Thymine + Ammonia (R01411, EC 3.5.4.1). Catalysed by cytosine/creatinine deaminase: IM697_40920; cytosine/creatinine deaminase: IM697_41465.
- 2',3'-Cyclic UMP => 3'-UMP. 2',3'-Cyclic UMP + H2O <=> 3'-UMP (R03538, EC 3.1.4.16). Catalysed by 2',3'-cyclic-nucleotide 2'-phosphodiesterase / 3'-nucleotidase: IM697_11915.
- 3'-UMP => Uridine. 3'-UMP + H2O <=> Uridine + Orthophosphate (R01877, EC 3.1.3.6). Catalysed by 2',3'-cyclic-nucleotide 2'-phosphodiesterase / 3'-nucleotidase: IM697_11915.
- 2',3'-Cyclic CMP => 3'-CMP. 2',3'-Cyclic CMP + H2O <=> 3'-CMP (R03929, EC 3.1.4.16). Catalysed by 2',3'-cyclic-nucleotide 2'-phosphodiesterase / 3'-nucleotidase: IM697_11915.
- 3'-CMP => Cytidine. 3'-CMP + H2O <=> Cytidine + Orthophosphate (R02370, EC 3.1.3.6). Catalysed by 2',3'-cyclic-nucleotide 2'-phosphodiesterase / 3'-nucleotidase: IM697_11915.

[Modules complete in this genome]
- Pyrimidine ribonucleotide biosynthesis, UMP => UDP/UTP,CDP/CTP (M00052)
- Deoxyribonucleotide biosynthesis, ADP/GDP/CDP/UDP => dATP/dGTP/dCTP/dUTP (M00053)
- Pyrimidine deoxyribonucleotide biosynthesis, UDP => dTTP (M00938)
